EMBL GEMs Staphylococcus microti DSM 22147: Citric Acid Cycle
Organism: Staphylococcus microti DSM 22147
10 reactions and 14 genes.
The model file names no subsystems; reactions are grouped by the subsystem or pathway that their identifiers have in BiGG, VMH, KEGG or MetaCyc, so a group may be only a fragment of its pathway.

- CoA + S Succinyldihydrolipoamide → Succinyl-CoA + Dihydrolipoamide in the cytosol. Oxoglutarate dehydrogenase (dihydrolipoamide S-succinyltransferase) (EC 2.3.1.61), encoded by WP_044361761.1.
- ATP + CoA + Succinate ⇌ ADP + Phosphate + Succinyl-CoA in the cytosol. Succinyl-CoA synthetase (ADP-forming) (EC 6.2.1.5), encoded by WP_044360970.1 and WP_044360972.1.
- Fumarate + H2O ⇌ L-Malate in the cytosol. Fumarase (EC 4.2.1.2), encoded by WP_044359113.1.
- L-Malate + NAD+ ⇌ H+ + NADH + Oxaloacetate in the cytosol. Malate dehydrogenase (EC 1.1.1.37), encoded by WP_044358728.1 or WP_044359709.1.
- Acetyl-CoA + H2O + Oxaloacetate → Citrate + CoA + H+ in the cytosol. Citrate synthase (EC 2.3.3.3), encoded by WP_044361479.1.
- Citrate ⇌ Isocitrate in the cytosol. Aconitase (EC 4.2.1.3), encoded by WP_044361714.1.
- Isocitrate + NADP+ ⇌ 2-Oxoglutarate + CO2 + NADPH in the cytosol. Isocitrate dehydrogenase (NADP) (EC 1.1.1.42), encoded by WP_044361478.1.
- L-Malate + Ubiquinone-8 → Oxaloacetate + Ubiquinol-8 in the cytosol. Malate dehydrogenase (ubiquinone 8 as acceptor), encoded by WP_044358497.1.
- L-Malate + Menaquinone 8 → Menaquinol 8 + Oxaloacetate in the cytosol. Malate dehydrogenase (menaquinone 8 as acceptor), encoded by WP_044361073.1.
- FADH2 + Fumarate → FAD + Succinate in the cytosol. Succinate dehydrogenase (EC 1.3.5.1), encoded by WP_044359812.1 and WP_044359813.1 and WP_084207646.1.

Genes: WP_044361714.1, WP_044361761.1, WP_044361479.1, WP_044359113.1, WP_044361478.1, WP_044358728.1, WP_044359709.1, WP_044358497.1, WP_044361073.1, WP_044359812.1, WP_044359813.1, WP_084207646.1, WP_044360970.1, WP_044360972.1